XMP biosynthesis via de novo pathway in Tolumonas osonensis

Class: Purine metabolism. Proteins placed by automatic annotation (unreviewed entries).

Sub-pathway: XMP from IMP
Step 1 of 1: IMP dehydrogenase (EC 1.1.1.205). Genes: guaB (HNR75_001290, A0A841G8D8)
  IMP + NAD(+) + H2O = XMP + NADH + H(+) [RHEA:11708]
